Viral life cycle - HIV-1 - Janthinobacterium sp. HH102
KEGG pathway jah03250
Organism: Janthinobacterium sp. HH102 (Prokaryotes > Bacteria > Betaproteobacteria > Janthinobacterium)
Derived from the reference map by orthology, which does not show that the pathway is active here.
Class: Genetic Information Processing > Information processing in viruses

Genes
  ppiA (JAB4_023460): Peptidyl-prolyl cis-trans isomerase [K03767; EC 5.2.1.8]
